Organism: Frigoriglobus tundricola. Proteins placed by automatic annotation (unreviewed entries).

Sub-pathway: UDP-alpha-D-glucuronate from UDP-alpha-D-glucose
Step 1 of 1: UDP-glucose 6-dehydrogenase (EC 1.1.1.22). Genes: FTUN_2606 (A0A6M5YNY9), FTUN_5617 (A0A6M5YVD0), FTUN_5650 (A0A6M5YX45)
  UDP-alpha-D-glucose + 2 NAD(+) + H2O = UDP-alpha-D-glucuronate + 2 NADH + 3 H(+) [RHEA:23596]

Pathway: UDP-alpha-D-glucuronate biosynthesis (nucleotide-sugar biosynthesis) in Frigoriglobus tundricola.
